Glycolysis in Clostridium grantii DSM 8605

Class: Carbohydrate degradation. Proteins placed by automatic annotation (unreviewed entries).

Sub-pathway: D-glyceraldehyde 3-phosphate and glycerone phosphate from D-glucose
Step 2 of 4: glucose-6-phosphate isomerase (EC 5.3.1.9). Genes: pgi (SAMN02745207_03584, A0A1M5XEG4)
  alpha-D-glucose 6-phosphate = beta-D-fructose 6-phosphate [RHEA:11816]
Step 3 of 4: 6-phosphofructokinase (EC 2.7.1.11). Genes: pfkA (SAMN02745207_00633, A0A1M5RP47), pfkA (SAMN02745207_01597, A0A1M5U5Z0)
  beta-D-fructose 6-phosphate + ATP = beta-D-fructose 1,6-bisphosphate + ADP + H(+) [RHEA:16109]

Sub-pathway: D-glyceraldehyde 3-phosphate from glycerone phosphate
Step 1 of 1: triose-phosphate isomerase (EC 5.3.1.1). Genes: tpiA (SAMN02745207_00676, A0A1M5RRR9)
  D-glyceraldehyde 3-phosphate = dihydroxyacetone phosphate [RHEA:18585]

Sub-pathway: pyruvate from D-glyceraldehyde 3-phosphate
Step 2 of 5: phosphoglycerate kinase (EC 2.7.2.3). Genes: pgk (SAMN02745207_00677, A0A1M5RRK4)
  (2R)-3-phosphoglycerate + ATP = (2R)-3-phospho-glyceroyl phosphate + ADP [RHEA:14801]
Step 3 of 5: phosphoglycerate mutase (2,3-diphosphoglycerate-dependent) (EC 5.4.2.11); phosphoglycerate mutase (2,3-diphosphoglycerate-independent) (EC 5.4.2.12). Genes: gpmI (SAMN02745207_00675, A0A1M5RRB9)
  (2R)-2-phosphoglycerate = (2R)-3-phosphoglycerate [RHEA:15901]
Step 4 of 5: phosphopyruvate hydratase (EC 4.2.1.11). Genes: eno (SAMN02745207_00674, A0A1M5RR78)
  (2R)-2-phosphoglycerate = phosphoenolpyruvate + H2O [RHEA:10164]
Step 5 of 5: pyruvate kinase (EC 2.7.1.40). Genes: SAMN02745207_01598 (A0A1M5U6C6)
  pyruvate + ATP = phosphoenolpyruvate + ADP + H(+) [RHEA:18157]
